MapMan bin: Photosynthesis > photophosphorylation > cytochrome b6/f complex > apocytochrome f component PetA
Species: Chondrus crispus
Database: MapMan bin assignment (Mercator4 X4, Ensembl Plants 39)
Identifier: 1.1.2.1
Parent bin: Photosynthesis > photophosphorylation > cytochrome b6/f complex

Genes assigned to this bin (1):
- petA (cytochrome f)
